Brassinosteroid biosynthesis II

Organism: Fragaria vesca
Source: Plant Reactome R-FVE-1119456; GO: brassinosteroid biosynthetic process (GO:0016132)

Inferred computationally, by protein orthology, from the curated rice pathway; names of forms and residue numbers follow that pathway's proteins.

Parent pathway: Hormone signaling, transport, and metabolism

Steps (the source gives no order):

Reaction 1: (22alpha)-hydroxy-campest-4-en-3-one+NADPH->(22alpha)-hydroxy-5alpha-campestan-3-one+NADP+
Inputs: (22alpha)-hydroxy-campest-4-en-3-one + NADPH + H+
Outputs: (22alpha)-hydroxy-5alpha-campestan-3-one + NADP+
Takes place in: cytosol
Catalysed by: 3-oxo-5-alpha-steroid 4-dehydrogenase, 3-oxo-5-alpha-steroid 4-dehydrogenase activity (EC 1.3.99.5)
Where:
  (22alpha)-hydroxy-campest-4-en-3-one = (22S)-22-hydroxycampest-4-en-3-one
  (22alpha)-hydroxy-5alpha-campestan-3-one = (5alpha,22S,24R)-22-hydroxyergostan-3-one
  3-oxo-5-alpha-steroid 4-dehydrogenase = any of mrna18791.1-v1.0-hybrid, mrna01677.1-v1.0-hybrid, Homologues of 3-oxo-5-alpha-steroid 4-dehydrogenase (LOC_OS07G06800.1)
  Homologues of 3-oxo-5-alpha-steroid 4-dehydrogenase (LOC_OS07G06800.1) = any of mrna19686.1-v1.0-hybrid, mrna19687.1-v1.0-hybrid, mrna19685.1-v1.0-hybrid

Reaction 2: campest-4-en-3-one+NADPH->(5alpha)-campestan-3-one+NADP+
Inputs: campest-4-en-3-one + NADPH + H+
Outputs: (5alpha)-campestan-3-one + NADP+
Takes place in: cytosol
Catalysed by: mrna18791.1-v1.0-hybrid, oxidoreductase activity, acting on the CH-CH group of donors, NAD or NADP as acceptor (EC 1.3.1)

Participating genes (5): mrna01677.1-v1.0-hybrid, mrna18791.1-v1.0-hybrid, mrna19685.1-v1.0-hybrid, mrna19686.1-v1.0-hybrid, mrna19687.1-v1.0-hybrid